Pathway: Mycolic acid biosynthesis - Edaphobacter albus
KEGG pathway edg00074
Organism: Edaphobacter albus (Prokaryotes > Bacteria > Acidobacteriota > Edaphobacter)
The steps and any description are KEGG's general ones. This genome's genes are matched to them by orthology.
Class: Metabolism > Lipid metabolism

Reactions:
- Malonyl-CoA + Acyl-carrier protein => Malonyl-[acyl-carrier protein]. Malonyl-CoA + Acyl-carrier protein <=> CoA + Malonyl-[acyl-carrier protein] (R01626, EC 2.3.1.39). Catalysed by [acyl-carrier-protein] S-malonyltransferase: fabD (H7846_00095).
- Apo-[acyl-carrier protein] => Acyl-carrier protein. CoA + Apo-[acyl-carrier protein] <=> Adenosine 3',5'-bisphosphate + Acyl-carrier protein (R01625, EC 2.7.8.7). Catalysed by holo-[acyl-carrier protein] synthase: H7846_05790.

Other genes on the map:
- H7846_00020: acyl carrier protein [K02078]
- H7846_16185: acyl carrier protein [K02078]
- H7846_16785: acyl carrier protein [K02078]
